# Vesicle trafficking > post-Golgi trafficking > vesicle tethering > Golgin-mediated tethering > golgin (GC6)

Organism: Sorghum bicolor
Source: MapMan bin assignment (PLAZA 5.0)

Genes assigned to this bin (1):
- LOC8066305 (golgin candidate 6)

Identifier: 22.3.4.10.7
Parent bin: Vesicle trafficking > post-Golgi trafficking > vesicle tethering > Golgin-mediated tethering
